AMP biosynthesis via salvage pathway in Caldithrix abyssi DSM 13497

Class: Purine metabolism. Proteins placed by automatic annotation (unreviewed entries).

Sub-pathway: AMP from ADP
Step 1 of 1: adenylate kinase (EC 2.7.4.3). Genes: adk (Calab_1895, H1XTN4)
  AMP + ATP = 2 ADP [RHEA:12973]

Sub-pathway: AMP from adenine
Step 1 of 1: adenine phosphoribosyltransferase (EC 2.4.2.7). Genes: apt (Calab_3489, H1XWW2)
  AMP + diphosphate = 5-phospho-alpha-D-ribose 1-diphosphate + adenine [RHEA:16609]
